Chromatin organisation > post-translational histone modification > histone acetylation > NuA4 histone acetyltransferase complex > TINTIN module
Micromonas commoda, MapMan bin assignment (PLAZA 5.0)

Identifier: 12.3.1.1.3
Parent bin: Chromatin organisation > post-translational histone modification > histone acetylation > NuA4 histone acetyltransferase complex
Child terms with annotated genes: Chromatin organisation > post-translational histone modification > histone acetylation > NuA4 histone acetyltransferase complex > TINTIN module > methylation reader component MRG (1)

Chromatin organisation > post-translational histone modification > histone acetylation > NuA4 histone acetyltransferase complex > TINTIN module > methylation reader component MRG (1):
- MCO10G062
